Organism: Streptomyces paludis. Proteins placed by automatic annotation (unreviewed entries).

Sub-pathway: 3,4-dihydroxybenzoate from 3-dehydroquinate
Step 2 of 2: 3-dehydroshikimate dehydratase (EC 4.2.1.118). Genes: DVK44_30725 (A0A345HXD0)
  3-dehydroshikimate = 3,4-dihydroxybenzoate + H2O [RHEA:24848]

Pathway: 3,4-dihydroxybenzoate biosynthesis (aromatic compound metabolism) in Streptomyces paludis.
